ecModel_batch_curated (Yeast-Species-GEMs, ec_Schizosaccharomyces_pombe_GEM): Pyruvate metabolism
Organism: Schizosaccharomyces pombe
58 reactions and 30 genes.

1. acetyl-CoA synthetase nuclear (No1) (r_0114No1)
   acetate [nucleus] + ATP [nucleus] + coenzyme A [nucleus] + 4.1708e-06 prot_P78773 [cytoplasm] -> acetyl-CoA [nucleus] + AMP [nucleus] + diphosphate [nucleus]
   Genes: ACSA_SCHPO

2. homocitrate synthase (No1) (r_0543No1)
   2-oxoglutarate [nucleus] + acetyl-CoA [nucleus] + H2O [nucleus] + 5.4116e-05 prot_Q9Y823 [cytoplasm] -> coenzyme A [nucleus] + H+ [nucleus] + homocitrate [nucleus]
   Genes: HOSM_SCHPO

3. aldehyde dehydrogenase (acetylaldehyde, NAD) (No1) (r_0174No1)
   acetaldehyde [mitochondrion] + H2O [mitochondrion] + NAD [mitochondrion] + 7.7375e-06 prot_O14293 [cytoplasm] -> acetate [mitochondrion] + 2 H+ [mitochondrion] + NADH [mitochondrion]
   Genes: YF19_SCHPO

4. acetyl-CoA synthetase (No1) (r_0113No1)
   acetate [mitochondrion] + ATP [mitochondrion] + coenzyme A [mitochondrion] + 4.1708e-06 prot_P78773 [cytoplasm] -> acetyl-CoA [mitochondrion] + AMP [mitochondrion] + diphosphate [mitochondrion]
   Genes: ACSA_SCHPO

5. 2-isopropylmalate synthase (No1) (r_0025No1)
   3-methyl-2-oxobutanoate [mitochondrion] + acetyl-CoA [mitochondrion] + H2O [mitochondrion] + 2.0143e-05 prot_O59736 [cytoplasm] -> 2-isopropylmalate [mitochondrion] + coenzyme A [mitochondrion] + H+ [mitochondrion]
   Genes: LEU1_SCHPO

6. acetyl-CoA C-acetyltransferase (No1) (r_0104No1)
   2 acetyl-CoA [mitochondrion] + 3.0864e-07 prot_Q9UQW6 [cytoplasm] -> acetoacetyl-CoA [mitochondrion] + coenzyme A [mitochondrion]
   Genes: THIL_SCHPO

7. acetyl-CoA C-acetyltransferase (reversible) (No1) (r_0104_REVNo1)
   acetoacetyl-CoA [mitochondrion] + coenzyme A [mitochondrion] + 2.7778e-07 prot_Q9UQW6 [cytoplasm] -> 2 acetyl-CoA [mitochondrion]
   Genes: THIL_SCHPO

8. acetyl-Coa carboxylase (No1) (r_0108No1)
   acetyl-CoA [mitochondrion] + ATP [mitochondrion] + bicarbonate [mitochondrion] + 2.354e-05 prot_P78820 [cytoplasm] -> ADP [mitochondrion] + H+ [mitochondrion] + malonyl-CoA [mitochondrion] + phosphate [mitochondrion]
   Genes: ACAC_SCHPO

9. acetyl-CoA hydrolase (No1) (r_0111No1)
   acetyl-CoA [mitochondrion] + H2O [mitochondrion] + 3.8261e-05 prot_Q9UUJ9 [cytoplasm] -> acetate [mitochondrion] + coenzyme A [mitochondrion] + H+ [mitochondrion]
   Genes: ACH1_SCHPO

10. succinyl-CoA:acetate CoA transferase (No1) (r_4039No1)
   acetate [mitochondrion] + succinyl-CoA [mitochondrion] + 3.8261e-05 prot_Q9UUJ9 [cytoplasm] -> acetyl-CoA [mitochondrion] + succinate [mitochondrion]
   Genes: ACH1_SCHPO

11. homocitrate synthase (No1) (r_1838No1)
   2-oxoglutarate [mitochondrion] + acetyl-CoA [mitochondrion] + H2O [mitochondrion] + 5.4116e-05 prot_Q9Y823 [cytoplasm] -> coenzyme A [mitochondrion] + H+ [mitochondrion] + homocitrate [mitochondrion]
   Genes: HOSM_SCHPO

12. succinyl-CoA:acetate CoA transferase (reversible) (No1) (r_4039_REVNo1)
   acetyl-CoA [mitochondrion] + succinate [mitochondrion] + 3.8261e-05 prot_Q9UUJ9 [cytoplasm] -> acetate [mitochondrion] + succinyl-CoA [mitochondrion]
   Genes: ACH1_SCHPO

13. aldehyde dehydrogenase (acetylaldehyde, NADP) (No1) (r_0175No1)
   acetaldehyde [mitochondrion] + H2O [mitochondrion] + NADP(+) [mitochondrion] + 7.7375e-06 prot_O14293 [cytoplasm] -> acetate [mitochondrion] + 2 H+ [mitochondrion] + NADPH [mitochondrion]
   Genes: YF19_SCHPO

14. aldehyde dehydrogenase (indole-3-acetaldehyde, NAD) (No1) (r_0176No1)
   H2O [mitochondrion] + indol-3-ylacetaldehyde [mitochondrion] + NAD [mitochondrion] + 2.2731e-06 prot_O14293 [cytoplasm] -> 2 H+ [mitochondrion] + indole-3-acetate [mitochondrion] + NADH [mitochondrion]
   Genes: YF19_SCHPO

15. aldehyde dehydrogenase (indole-3-acetaldehyde, NADP) (No1) (r_0178No1)
   H2O [mitochondrion] + indol-3-ylacetaldehyde [mitochondrion] + NADP(+) [mitochondrion] + 2.2731e-06 prot_O14293 [cytoplasm] -> 2 H+ [mitochondrion] + indole-3-acetate [mitochondrion] + NADPH [mitochondrion]
   Genes: YF19_SCHPO

16. Aminobutyraldehyde dehydrogenase (No1) (r_0201No1)
   4-aminobutanal [mitochondrion] + H2O [mitochondrion] + NAD [mitochondrion] + 2.2731e-06 prot_O14293 [cytoplasm] -> gamma-aminobutyrate [mitochondrion] + 2 H+ [mitochondrion] + NADH [mitochondrion]
   Genes: YF19_SCHPO

17. glycine cleavage system (No1) (r_0501No1)
   L-glycine [mitochondrion] + NAD [mitochondrion] + THF [mitochondrion] + 3.0899e-07 prot_O00087 [cytoplasm] + 3.0899e-07 prot_O14110 [cytoplasm] + 3.0899e-07 prot_Q09785 [cytoplasm] + 3.0899e-07 prot_Q9HDV9 [cytoplasm] -> 5,10-methylenetetrahydrofolate [mitochondrion] + ammonium [mitochondrion] + carbon dioxide [mitochondrion] + NADH [mitochondrion]
   Genes: GCSH_SCHPO and GCST_SCHPO and DLDH_SCHPO and GCSP_SCHPO

18. hydroxyacylglutathione hydrolase (arm) (arm_r_0554)
   (R)-S-lactoylglutathione + H2O -> pmet_r_0554  (mitochondrion)
   Genes: GLO21_SCHPO or GLO22_SCHPO

19. hydroxyacylglutathione hydrolase (No1) (r_0554No1)
   2.8374e-07 prot_Q9UT36 [cytoplasm] + pmet_r_0554 [mitochondrion] -> (R)-lactate [mitochondrion] + glutathione [mitochondrion] + H+ [mitochondrion]
   Genes: GLO21_SCHPO

20. (R)-lactate:ferricytochrome-c 2-oxidoreductase (No1) (r_0002No1)
   (R)-lactate [mitochondrion] + 2 ferricytochrome c [mitochondrion] + 1.8519e-07 prot_P00046 [cytoplasm] + 1.8519e-07 prot_Q9C1X2 [cytoplasm] -> 2 ferrocytochrome c [mitochondrion] + pyruvate [mitochondrion]
   Genes: YN53_SCHPO and CYC_SCHPO

21. pyruvate dehydrogenase (No1) (r_0961No1)
   coenzyme A [mitochondrion] + NAD [mitochondrion] + pyruvate [mitochondrion] + 3.9739e-06 prot_O00087 [cytoplasm] + 3.9739e-06 prot_O59816 [cytoplasm] + 3.9739e-06 prot_O94709 [cytoplasm] + 3.9739e-06 prot_Q09171 [cytoplasm] + 3.9739e-06 prot_Q10489 [cytoplasm] -> acetyl-CoA [mitochondrion] + carbon dioxide [mitochondrion] + NADH [mitochondrion]
   Genes: ODPB_SCHPO and ODPA_SCHPO and DLDH_SCHPO and ODPX_SCHPO and ODP2_SCHPO

22. hydroxyacylglutathione hydrolase (No2) (r_0554No2)
   2.8374e-07 prot_O94250 [cytoplasm] + pmet_r_0554 [mitochondrion] -> (R)-lactate [mitochondrion] + glutathione [mitochondrion] + H+ [mitochondrion]
   Genes: GLO22_SCHPO

23. L-lactaldehyde:NADP+ 1-oxidoreductase (arm) (arm_r_0688)
   H+ + methylglyoxal + NADPH -> pmet_r_0688  (cytoplasm)
   Genes: YAUB_SCHPO or YKJ7_SCHPO

24. L-lactaldehyde:NADP+ 1-oxidoreductase (No1) (r_0688No1)
   2.073e-05 prot_Q10166 + pmet_r_0688 -> (S)-lactaldehyde + NADP(+)  (cytoplasm)
   Genes: YAUB_SCHPO

25. aldehyde dehydrogenase (acetaldehyde, NADP) (No1) (r_0173No1)
   acetaldehyde + H2O + NADP(+) + 7.7375e-06 prot_O14293 -> acetate + 2 H+ + NADPH  (cytoplasm)
   Genes: YF19_SCHPO

26. acetyl-CoA synthetase (No1) (r_0112No1)
   acetate + ATP + coenzyme A + 4.1708e-06 prot_P78773 -> acetyl-CoA + AMP + diphosphate  (cytoplasm)
   Genes: ACSA_SCHPO

27. 2-isopropylmalate synthase (No1) (r_0024No1)
   3-methyl-2-oxobutanoate + acetyl-CoA + H2O + 2.0143e-05 prot_O59736 -> 2-isopropylmalate + coenzyme A + H+  (cytoplasm)
   Genes: LEU1_SCHPO

28. acetyl-CoA C-acetyltransferase (No1) (r_0103No1)
   2 acetyl-CoA + 3.0864e-07 prot_Q9UQW6 -> acetoacetyl-CoA + coenzyme A  (cytoplasm)
   Genes: THIL_SCHPO

29. acetyl-CoA C-acetyltransferase (reversible) (No1) (r_0103_REVNo1)
   acetoacetyl-CoA + coenzyme A + 2.7778e-07 prot_Q9UQW6 -> 2 acetyl-CoA  (cytoplasm)
   Genes: THIL_SCHPO

30. acetyl-CoA carboxylase, reaction (No1) (r_0109No1)
   acetyl-CoA + ATP + bicarbonate + 4.5687e-05 prot_P78820 + 4.5687e-05 prot_O14353 -> ADP + H+ + malonyl-CoA + phosphate  (cytoplasm)
   Genes: BPL1_SCHPO and ACAC_SCHPO

31. aldehyde dehydrogenase (indole-3-acetaldehyde, NADP) (No1) (r_0177No1)
   H2O + indol-3-ylacetaldehyde + NADP(+) + 2.2731e-06 prot_O14293 -> 2 H+ + indole-3-acetate + NADPH  (cytoplasm)
   Genes: YF19_SCHPO

32. L-lactaldehyde:NADP+ 1-oxidoreductase (No2) (r_0688No2)
   pmet_r_0688 + 7.716e-08 prot_Q9UT59 -> (S)-lactaldehyde + NADP(+)  (cytoplasm)
   Genes: YKJ7_SCHPO

33. pyruvate kinase (No1) (r_0962No1)
   ADP + H+ + phosphoenolpyruvate + 1.1973e-06 prot_Q10208 -> ATP + pyruvate  (cytoplasm)
   Genes: KPYK_SCHPO

34. pyruvate carboxylase (No1) (r_0958No1)
   ATP + bicarbonate + pyruvate + 4.6296e-06 prot_Q9UUE1 -> ADP + H+ + oxaloacetate + phosphate  (cytoplasm)
   Genes: PYC_SCHPO

35. tetrahydrofolate aminomethyltransferase (No1) (r_1030No1)
   5,10-methenyl-THF [mitochondrion] + H2O [mitochondrion] + 3.0899e-07 prot_O00087 [cytoplasm] + 3.0899e-07 prot_O14110 [cytoplasm] + 3.0899e-07 prot_Q09785 [cytoplasm] + 3.0899e-07 prot_Q9HDV9 [cytoplasm] -> 5-formyltetrahydrofolic acid [mitochondrion] + H+ [mitochondrion]
   Genes: GCSH_SCHPO and GCST_SCHPO and DLDH_SCHPO and GCSP_SCHPO

36. malic enzyme (NAD) (r_0718), EC 1.1.1.38
   (S)-malate + NAD -> carbon dioxide + NADH + pyruvate  (mitochondrion)
   Genes: SPOM_SPAC750.08C

37. malic enzyme (NADP) (r_0719), EC 1.1.1.38
   (S)-malate + NADP(+) -> carbon dioxide + NADPH + pyruvate  (mitochondrion)
   Genes: SPOM_SPAC750.08C

38. (R)-lactate:ferricytochrome-c 2-oxidoreductase (No1) (r_0001No1)
   (R)-lactate [cytoplasm] + 2 ferricytochrome c [mitochondrion] + 1.8519e-07 prot_P00046 [cytoplasm] + 1.8519e-07 prot_Q9C1X2 [cytoplasm] -> 2 ferrocytochrome c [mitochondrion] + pyruvate [cytoplasm]
   Genes: CYC_SCHPO and YN53_SCHPO

39. fumarase (No1) (r_0451No1)
   fumarate [mitochondrion] + H2O [mitochondrion] + 1.3603e-06 prot_O94552 [cytoplasm] -> (S)-malate [mitochondrion]
   Genes: FUMH_SCHPO

40. malate dehydrogenase (No1) (r_0713No1)
   (S)-malate [mitochondrion] + NAD [mitochondrion] + 1.5432e-05 prot_Q9Y7R8 [cytoplasm] -> H+ [mitochondrion] + NADH [mitochondrion] + oxaloacetate [mitochondrion]
   Genes: MDHM_SCHPO

41. malate dehydrogenase (reversible) (No1) (r_0713_REVNo1)
   H+ [mitochondrion] + NADH [mitochondrion] + oxaloacetate [mitochondrion] + 6.101e-08 prot_Q9Y7R8 [cytoplasm] -> (S)-malate [mitochondrion] + NAD [mitochondrion]
   Genes: MDHM_SCHPO

42. fumarase (reversible) (No1) (r_0451_REVNo1)
   (S)-malate [mitochondrion] + 1.1023e-05 prot_O94552 [cytoplasm] -> fumarate [mitochondrion] + H2O [mitochondrion]
   Genes: FUMH_SCHPO

43. fumarase, cytoplasmic (No1) (r_0452No1)
   fumarate + H2O + 1.3603e-06 prot_O94552 -> (S)-malate  (cytoplasm)
   Genes: FUMH_SCHPO

44. fumarase, cytoplasmic (reversible) (No1) (r_0452_REVNo1)
   (S)-malate + 1.1023e-05 prot_O94552 -> fumarate + H2O  (cytoplasm)
   Genes: FUMH_SCHPO

45. glycine-cleavage complex (lipoamide) (No1) (r_0504No1)
   H+ [mitochondrion] + L-glycine [mitochondrion] + lipoamide [mitochondrion] + 4.2801e-07 prot_O00087 [cytoplasm] + 4.2801e-07 prot_O14110 [cytoplasm] + 4.2801e-07 prot_Q09785 [cytoplasm] + 4.2801e-07 prot_Q9HDV9 [cytoplasm] -> carbon dioxide [mitochondrion] + S(8)-aminomethyldihydrolipoamide [mitochondrion]
   Genes: GCSH_SCHPO and GCST_SCHPO and DLDH_SCHPO and GCSP_SCHPO

46. glycine-cleavage system (lipoamide) (No1) (r_0509No1)
   S(8)-aminomethyldihydrolipoamide [mitochondrion] + THF [mitochondrion] + 3.0899e-07 prot_O00087 [cytoplasm] + 3.0899e-07 prot_O14110 [cytoplasm] + 3.0899e-07 prot_Q09785 [cytoplasm] + 3.0899e-07 prot_Q9HDV9 [cytoplasm] -> 5,10-methylenetetrahydrofolate [mitochondrion] + ammonium [mitochondrion] + dihydrolipoamide [mitochondrion]
   Genes: GCSH_SCHPO and GCST_SCHPO and DLDH_SCHPO and GCSP_SCHPO

47. glycine-cleavage complex (lipoamide) (arm) (arm_r_0505)
   dihydrolipoamide + NAD -> pmet_r_0505  (mitochondrion)
   Genes: (GCSH_SCHPO and GCST_SCHPO and DLDH_SCHPO and GCSP_SCHPO) or (ODO2_SCHPO and DLDH_SCHPO and ODO1_SCHPO)

48. glycine-cleavage complex (lipoamide) (No1) (r_0505No1)
   3.0899e-07 prot_O00087 [cytoplasm] + 3.0899e-07 prot_O14110 [cytoplasm] + 3.0899e-07 prot_Q09785 [cytoplasm] + 3.0899e-07 prot_Q9HDV9 [cytoplasm] + pmet_r_0505 [mitochondrion] -> H+ [mitochondrion] + lipoamide [mitochondrion] + NADH [mitochondrion]
   Genes: GCSH_SCHPO and GCST_SCHPO and DLDH_SCHPO and GCSP_SCHPO

49. oxoglutarate dehydrogenase (lipoamide) (No1) (r_0832No1)
   2-oxoglutarate [mitochondrion] + H+ [mitochondrion] + lipoamide [mitochondrion] + 4.2801e-07 prot_O00087 [cytoplasm] + 4.2801e-07 prot_O74378 [cytoplasm] + 4.2801e-07 prot_O94681 [cytoplasm] -> carbon dioxide [mitochondrion] + S(8)-succinyldihydrolipoamide [mitochondrion]
   Genes: ODO2_SCHPO and DLDH_SCHPO and ODO1_SCHPO

50. oxoglutarate dehydrogenase (dihydrolipoamide S-succinyltransferase) (No1) (r_0831No1)
   coenzyme A [mitochondrion] + S(8)-succinyldihydrolipoamide [mitochondrion] + 3.0899e-07 prot_O00087 [cytoplasm] + 3.0899e-07 prot_O74378 [cytoplasm] + 3.0899e-07 prot_O94681 [cytoplasm] -> dihydrolipoamide [mitochondrion] + succinyl-CoA [mitochondrion]
   Genes: ODO2_SCHPO and DLDH_SCHPO and ODO1_SCHPO

51. glycine-cleavage complex (lipoamide) (No2) (r_0505No2)
   3.0899e-07 prot_O00087 [cytoplasm] + pmet_r_0505 [mitochondrion] + 3.0899e-07 prot_O74378 [cytoplasm] + 3.0899e-07 prot_O94681 [cytoplasm] -> H+ [mitochondrion] + lipoamide [mitochondrion] + NADH [mitochondrion]
   Genes: ODO2_SCHPO and DLDH_SCHPO and ODO1_SCHPO

52. glycine-cleavage complex (lipoylprotein) (No1) (r_0506No1)
   H+ [mitochondrion] + L-glycine [mitochondrion] + lipoylprotein [mitochondrion] + 3.0899e-07 prot_O00087 [cytoplasm] + 3.0899e-07 prot_O14110 [cytoplasm] + 3.0899e-07 prot_Q09785 [cytoplasm] + 3.0899e-07 prot_Q9HDV9 [cytoplasm] -> carbon dioxide [mitochondrion] + S(8)-aminomethyldihydrolipoylprotein [mitochondrion]
   Genes: GCSH_SCHPO and GCST_SCHPO and DLDH_SCHPO and GCSP_SCHPO

53. glycine-cleavage complex (lipoylprotein) (No1) (r_0507No1)
   S(8)-aminomethyldihydrolipoylprotein [mitochondrion] + THF [mitochondrion] + 3.0899e-07 prot_O00087 [cytoplasm] + 3.0899e-07 prot_O14110 [cytoplasm] + 3.0899e-07 prot_Q09785 [cytoplasm] + 3.0899e-07 prot_Q9HDV9 [cytoplasm] -> 5,10-methylenetetrahydrofolate [mitochondrion] + ammonium [mitochondrion] + dihydrolipoylprotein [mitochondrion]
   Genes: GCSH_SCHPO and GCST_SCHPO and DLDH_SCHPO and GCSP_SCHPO

54. glycine-cleavage complex (lipoylprotein) (No1) (r_0508No1)
   dihydrolipoylprotein [mitochondrion] + NAD [mitochondrion] + 3.0899e-07 prot_O00087 [cytoplasm] + 3.0899e-07 prot_O14110 [cytoplasm] + 3.0899e-07 prot_Q09785 [cytoplasm] + 3.0899e-07 prot_Q9HDV9 [cytoplasm] -> H+ [mitochondrion] + lipoylprotein [mitochondrion] + NADH [mitochondrion]
   Genes: GCSH_SCHPO and GCST_SCHPO and DLDH_SCHPO and GCSP_SCHPO

55. hydroxyacylglutathione hydrolase (arm) (arm_r_0553)
   (R)-S-lactoylglutathione + H2O -> pmet_r_0553  (cytoplasm)
   Genes: GLO21_SCHPO or GLO22_SCHPO

56. hydroxyacylglutathione hydrolase (No1) (r_0553No1)
   pmet_r_0553 + 2.8374e-07 prot_Q9UT36 -> (R)-lactate + glutathione + H+  (cytoplasm)
   Genes: GLO21_SCHPO

57. lactoylglutathione lyase (No1) (r_0697No1)
   glutathione + methylglyoxal + 1.5263e-07 prot_Q09751 -> (R)-S-lactoylglutathione  (cytoplasm)
   Genes: LGUL_SCHPO

58. hydroxyacylglutathione hydrolase (No2) (r_0553No2)
   pmet_r_0553 + 2.8374e-07 prot_O94250 -> (R)-lactate + glutathione + H+  (cytoplasm)
   Genes: GLO22_SCHPO